Organism: Chenopodium quinoa
Source: MapMan bin assignment (PLAZA 5.0)

Genes assigned to this bin (4):
AUR62025811, LOC110728317, AUR62009389, AUR62023071

MapMan bin: Secondary metabolism > terpenoids > carotenoid biosynthesis > apocarotenoids > class-CCD1 carotenoid cleavage dioxygenase
Identifier: 9.1.6.3.1
Parent bin: Secondary metabolism > terpenoids > carotenoid biosynthesis > apocarotenoids
